MITF-M-regulated melanocyte development

Organism: Drosophila melanogaster
Source: Reactome R-DME-9730414

Inferred computationally, by protein orthology, from the curated human pathway; names of forms and residue numbers follow that pathway's proteins.

Parent pathway: Developmental Biology
Sub-pathways:
- MITF-M-dependent gene expression
- Transcriptional and post-translational regulation of MITF-M expression and activity

Evidence (PubMed): 38078014, 32846025, 34021746, 19895547, 27428965, 23207919, 25670789, 19837037, 16162175, 18786412, 31123060

Genes (sub-pathways included) (32): AIMP1, AIMP2, AIMP3, Akt, ArgRS, AspRS, GlnRS, GluProRS, HDAC1, HINT1, IleRS, KP78a, KP78b, LeuRS, LysRS, MetRS, Mitf, S6kII, Sin3A, Sirt1, Sox100B, Usf, arm, bi, emb, gskt, nej, p38b, pan, par-1, rl, sgg